One subsystem of AGORA2 Paenibacillus lactis 154, a genome-scale metabolic model of Paenibacillus lactis 154, version 2.01: 19 reactions and 31 genes.
Reactions are grouped by the subsystem they have in other AGORA2 strains.

reaction | equation | compartment | EC | gene rule | PMID
aspartate kinase, irreversible | L-aspartate + ATP => 4-Phospho-L-aspartate + ADP | cytoplasm | - | 743719.3.1535.peg or 743719.3.2564.peg | -
aspartate-semialdehyde dehydrogenase | L-Aspartate 4-semialdehyde + NADP+ + phosphate <=> 4-Phospho-L-aspartate + H+ + NADPH | cytoplasm | 1.2.1.11 | 743719.3.3149_2.peg | -
Choline sulfate sulfohydrolase | Choline sulfate + H2O => Choline + H+ + sulfate | cytoplasm | 3.1.6.6 | g.27495.CDS.4777 or g.27495.CDS.1579 or g.27495.CDS.2459 | -
choline dehydrogenase | Choline + NAD+ => betaine aldehyde + H+ + NADH | cytoplasm | 1.1.1.-, 1.1.1.1 | g.27495.CDS.1071 or g.27495.CDS.986 or g.27495.CDS.480 or g.27495.CDS.4786 or g.27495.CDS.2428 | -
homoserine dehydrogenase (NADH) | L-homoserine + NAD+ <=> L-Aspartate 4-semialdehyde + H+ + NADH | cytoplasm | 1.1.1.3 | 743719.3.3597.peg | -
homoserine dehydrogenase (NADPH) | L-homoserine + NADP+ <=> L-Aspartate 4-semialdehyde + H+ + NADPH | cytoplasm | 1.1.1.3 | 743719.3.3597.peg | -
homoserine kinase | ATP + L-homoserine => ADP + H+ + O-phosphonato-L-homoserine(2-) | cytoplasm | 2.7.1.39 | 743719.3.3595_6.peg or 743719.3.4372_6.peg or 743719.3.5444_6.peg | -
Threonine Synthase | H2O + O-phosphonato-L-homoserine(2-) => phosphate + L-threonine | cytoplasm | 4.2.3.1 | 743719.3.3596.peg | -
Threonine aldolase | L-threonine => Acetaldehyde + Glycine | cytoplasm | - | 743719.3.1122.peg | -
glycine-cleavage complex | Glycine + H+ + Lipoylprotein => S-Aminomethyldihydrolipoylprotein + CO2 | cytoplasm | 1.4.4.2 | g.27495.CDS.3409 or g.27495.CDS.3879 | -
glycine cleavage complex | S-Aminomethyldihydrolipoylprotein + 5,6,7,8-Tetrahydrofolate => Dihydrolipolprotein + 5,10-Methylenetetrahydrofolate + Ammonium | cytoplasm | 2.1.2.10 | (g.27495.CDS.3669 and g.27495.CDS.3288) or g.27495.CDS.5388 | -
glycine-cleavage complex | Dihydrolipolprotein + NAD+ => H+ + Lipoylprotein + NADH | cytoplasm | 1.8.1.4 | (unknown gene and g.27495.CDS.3288) or (g.27495.CDS.3409 and g.27495.CDS.3288 and g.27495.CDS.3879) | -
Glycine Hydroxymethyltransferase, Reversible | L-serine + 5,6,7,8-Tetrahydrofolate <=> Glycine + H2O + 5,10-Methylenetetrahydrofolate | cytoplasm | 2.1.2.1 | 743719.3.1624.peg | -
glycine C-acetyltransferase | Acetyl-CoA + Glycine <=> L-2-amino-3-oxobutanoic acid + CoA | cytoplasm | 2.3.1.29 | 743719.3.463_4.peg | -
L-threonine dehydrogenase | NAD+ + L-threonine => L-2-amino-3-oxobutanoic acid + H+ + NADH | cytoplasm | 1.1.1.103 | 743719.3.464.peg | -
L-Threonine Deaminase | L-threonine => 2-Oxobutanoate + Ammonium | cytoplasm | 4.3.1.19 | 743719.3.5651_3.peg | -
3-Phospho-D-glycerateNAD+ 2-oxidoreductase | 3-Phospho-D-glycerate + NAD+ <=> 3-phosphonatooxypyruvate(3-) + H+ + NADH | cytoplasm | 1.1.1.95 | 743719.3.2643.peg or 743719.3.302.peg or 743719.3.4999.peg | -
Phosphoserine Transaminase | 3-phosphonatooxypyruvate(3-) + L-glutamate => 2-Oxoglutarate + O-Phospho-L-serine | cytoplasm | 2.6.1.52 | 743719.3.134_2.peg | -
Phosphoserine Phosphatase (L-Serine) | H2O + O-Phospho-L-serine => phosphate + L-serine | cytoplasm | 3.1.3.3 | 743719.3.1476_4.peg | -

Subsystem: Glycine, serine, alanine, and threonine metabolism